One subsystem of AGORA2 Bacteroides uniformis ERR2221253, a genome-scale metabolic model of Bacteroides uniformis ERR2221253, version 2.01: 11 reactions and 10 genes.

1. 3-methyl-2-oxobutanoate hydroxymethyltransferase, EC 2.1.2.11
   3-methyl-2-oxobutanoate + Water + 5,10-Methylenetetrahydrofolate → 2-Dehydropantoate + 5,6,7,8-Tetrahydrofolate  (cytosol)
   Genes: ERR2221253.contigs.RAST.CDS.2466

2. 2 dehydropantoate 2 reductase, EC 1.1.1.169
   2-Dehydropantoate + proton + Nicotinamide adenine dinucleotide phosphate - reduced ⇌ Nicotinamide adenine dinucleotide phosphate + (R)-Pantoate  (cytosol)
   Genes: ERR2221253.contigs.RAST.CDS.3431 or ERR2221253.contigs.RAST.CDS.2027

3. pantothenate synthase, EC 6.3.2.1
   beta-alanine + ATP + (R)-Pantoate → AMP + proton + (R)-Pantothenate + Diphosphate  (cytosol)
   Genes: ERR2221253.contigs.RAST.CDS.1143

4. Pantothenate Kinase, EC 2.7.1.33
   ATP + (R)-Pantothenate → D-4-Phosphopantothenate + ADP + proton  (cytosol)
   Genes: ERR2221253.contigs.RAST.CDS.3659 or ERR2221253.contigs.RAST.CDS.3632

5. Phosphopantothenate-Cysteine Ligase, EC 6.3.2.-, 6.3.2.5
   D-4-Phosphopantothenate + ATP + L-cysteine → N-((R)-4-Phosphopantothenoyl)-L-cysteine + AMP + proton + Diphosphate  (cytosol)
   Genes: ERR2221253.contigs.RAST.CDS.1763

6. Phosphopantothenoylcysteine Decarboxylase, EC 4.1.1.36
   N-((R)-4-Phosphopantothenoyl)-L-cysteine + proton → Carbon dioxide + Pantetheine 4-phosphate  (cytosol)
   Genes: ERR2221253.contigs.RAST.CDS.1763 and ERR2221253.contigs.RAST.CDS.1763

7. Phosphopantetheine Adenylyltransferase (Ec 2.7.7.3)
   ATP + proton + Pantetheine 4-phosphate → Dephospho-CoA + Diphosphate  (cytosol)
   Genes: ERR2221253.contigs.RAST.CDS.4136

8. Dephospho Coenzyme A Kinase, EC 2.7.1.24
   ATP + Dephospho-CoA → ADP + Coenzyme A + proton  (cytosol)
   Genes: ERR2221253.contigs.RAST.CDS.3751

9. (R)-4-Phosphopantothenate:L-Cysteine Ligase Ec:6.3.2.5
   D-4-Phosphopantothenate + CTP + L-cysteine → N-((R)-4-Phosphopantothenoyl)-L-cysteine + CMP + proton + Diphosphate  (cytosol)
   Genes: ERR2221253.contigs.RAST.CDS.1763

10. acyl-carrier protein synthase, EC 2.7.8.7
   apoprotein + Coenzyme A → acyl carrier protein + proton + adenosine 3,5-bismonophosphate(4-)  (cytosol)

11. [acyl-carrier-protein] phosphodiesterase, EC 3.1.4.14
   acyl carrier protein + Water → apoprotein + proton + Pantetheine 4-phosphate  (cytosol)
   Genes: ERR2221253.contigs.RAST.CDS.3215

Subsystem: CoA synthesis